A KEGG organism pathway
Organism: Thermostichus vulcanus (Prokaryotes > Bacteria > Cyanobacteriota > Thermostichus)
Derived from the reference map by orthology, which does not show that the pathway is active here.

## Reaction sequence 1 (genes listed for only part of it)
1. Tetrahydrofolate <=> 5,10-Methylenetetrahydrofolate. 5,10-Methylenetetrahydrofolate + Glycine + H2O <=> Tetrahydrofolate + L-Serine (R00945, EC 2.1.2.1). Catalysed by glycine hydroxymethyltransferase: gylA (NIES2134_120510).
2. 5,10-Methylenetetrahydrofolate <=> 5,10-Methenyltetrahydrofolate. 5,10-Methylenetetrahydrofolate + NADP+ <=> 5,10-Methenyltetrahydrofolate + NADPH (R01220, EC 1.5.1.5). Catalysed by methylenetetrahydrofolate dehydrogenase (NADP+) / methenyltetrahydrofolate cyclohydrolase: folD (NIES2134_100210).
3. 5,10-Methenyltetrahydrofolate <=> 10-Formyltetrahydrofolate. 5,10-Methenyltetrahydrofolate + H2O <=> 10-Formyltetrahydrofolate + H+ (R01655, EC 3.5.4.9). Catalysed by methylenetetrahydrofolate dehydrogenase (NADP+) / methenyltetrahydrofolate cyclohydrolase: folD.
4. 10-Formyltetrahydrofolate <=> Tetrahydrofolate. Reaction R00943. No gene is listed for this step.

## Further reactions
* 5-Methyltetrahydrofolate <=> Tetrahydrofolate. 5-Methyltetrahydrofolate + L-Homocysteine <=> Tetrahydrofolate + L-Methionine (R00946, EC 2.1.1.13). Catalysed by 5-methyltetrahydrofolate--homocysteine methyltransferase: metH (NIES2134_107220).
* Tetrahydrofolate <=> 5,10-Methylenetetrahydrofolate. [Protein]-S8-aminomethyldihydrolipoyllysine + Tetrahydrofolate <=> Dihydrolipoylprotein + 5,10-Methylenetetrahydrofolate + Ammonia (R04125, EC 2.1.2.10). Catalysed by glycine cleavage system T protein (aminomethyltransferase): NIES2134_123300.
* 5,10-Methylenetetrahydrofolate => 5-Methyltetrahydrofolate. 5-Methyltetrahydrofolate + NAD+ <=> 5,10-Methylenetetrahydrofolate + NADH + H+ (R07168, EC 1.5.1.54). Catalysed by methylenetetrahydrofolate reductase (NADH): NIES2134_116920.
* 5,10-Methenyltetrahydrofolate => Folinic acid. Folinic acid <=> 5,10-Methenyltetrahydrofolate + H2O (R02300, EC 2.1.2.10). Catalysed by glycine cleavage system T protein (aminomethyltransferase): NIES2134_123300.
* Folinic acid => 5,10-Methenyltetrahydrofolate. ATP + Folinic acid + H+ <=> ADP + Orthophosphate + 5,10-Methenyltetrahydrofolate (R02301, EC 6.3.3.2). Catalysed by 5-formyltetrahydrofolate cyclo-ligase: NIES2134_109310.
* 5,10-Methenyltetrahydrofolate => Tetrahydrofolate. 5'-Phosphoribosylglycinamide + 5,10-Methenyltetrahydrofolate + H2O <=> 5'-Phosphoribosyl-N-formylglycinamide + Tetrahydrofolate (R04326, EC 2.1.2.2). Catalysed by phosphoribosylglycinamide formyltransferase 1: purN (NIES2134_124940).
* 10-Formyltetrahydrofolate => Tetrahydrofolate. 10-Formyltetrahydrofolate + H2O <=> Formate + Tetrahydrofolate (R00944, EC 3.5.1.10). Catalysed by formyltetrahydrofolate deformylase: purU (NIES2134_104660).
* 10-Formyltetrahydrofolate => Tetrahydrofolate. L-Methionyl-tRNA + 10-Formyltetrahydrofolate <=> Tetrahydrofolate + N-Formylmethionyl-tRNA (R03940, EC 2.1.2.9). Catalysed by methionyl-tRNA formyltransferase: fmt (NIES2134_117990).
* 10-Formyltetrahydrofolate <=> Tetrahydrofolate. 10-Formyltetrahydrofolate + 5'-Phosphoribosylglycinamide <=> Tetrahydrofolate + 5'-Phosphoribosyl-N-formylglycinamide (R04325, EC 2.1.2.2). Catalysed by phosphoribosylglycinamide formyltransferase 1: purN.
* 10-Formyltetrahydrofolate <=> Tetrahydrofolate. 10-Formyltetrahydrofolate + 1-(5'-Phosphoribosyl)-5-amino-4-imidazolecarboxamide <=> Tetrahydrofolate + 1-(5'-Phosphoribosyl)-5-formamido-4-imidazolecarboxamide (R04560, EC 2.1.2.3). Catalysed by phosphoribosylaminoimidazolecarboxamide formyltransferase / IMP cyclohydrolase: purH (NIES2134_114630).

This pathway is One carbon pool by folate - Thermostichus vulcanus.
KEGG pathway tvn00670
Class: Metabolism > Metabolism of cofactors and vitamins

## Modules complete in this genome
* Glycine cleavage system (M00621)
